Carbohydrate-active enzymes of one genome, by CAZy family (locus or protein name [GenBank protein]).
GlycosylTransferases (GT) in 1 proteins

GT2 (1): D9D13_02610 [AYK04830.1]

The entry described above is Metamycoplasma hominis PX1114.